A KEGG organism pathway
Organism: Entomomonas sp. E2T0 (Prokaryotes > Bacteria > other Gammaproteobacteria > Entomomonas)
Derived from the reference map by orthology, which does not show that the pathway is active here.
Only part of this genome's gene assignments is listed here.

Reactions:
  Palmitoyl-CoA => Hexadecanoic acid. Palmitoyl-CoA + H2O <=> CoA + Hexadecanoic acid (R01274, EC 3.1.2.20). Catalysed by acyl-CoA thioesterase II: tesB (MTZ49_00895).

Name of this pathway: Biosynthesis of unsaturated fatty acids - Entomomonas sp. E2T0
KEGG pathway ento01040
Class: Metabolism > Lipid metabolism
